Leucine synthesis in Jatropha curcas
Subsystem of Jatropha curcas (marce2336/JcLipidWorflow), a genome-scale metabolic model of Jatropha curcas. It holds 5 reactions and 9 genes.

- 2-oxoisovalerate + H2O + Acetyl-CoA => alpha-Isopropylamalate + CoA + H+ in the plastid. Isopropylmalate synthase (EC 2.3.3.13), encoded by LOC105629285.
- alpha-Isopropylamalate => 3-Isopropylmalate in the plastid. Isopropylmalate dehydratase (EC 4.2.1.33), encoded by LOC105632287 and IIL1.
- 3-Isopropylmalate + NAD+ => 2-Isopropyl 3-oxosuccinate + NADH + H+ in the plastid. 3-Isopropylmalate_NAD oxidoreductase (EC 1.1.1.85), encoded by LOC105634785.
- 2-Isopropyl 3-oxosuccinate + H+ => 4-methyl-2-oxopentanote + CO2 in the plastid. Spontaneous reaction, encoded by --.
- L-Glutamate + 4-methyl-2-oxopentanote <=> Leucine + 2-Oxoglutarate in the plastid. Leucine_2-Oxo Aminotransferase (EC 2.6.1.42), encoded by LOC105630793 or LOC105630794 or LOC105630795 or LOC105639892.